Lipid metabolism > fatty acid biosynthesis > endoplasmic reticulum-localized fatty acid elongase (FAE) system > fatty acid elongation complex > condensing enzyme activities > condensing enzyme (ELO)
Zostera marina, MapMan bin assignment (PLAZA 5.0)

Identifier: 5.1.6.1.4.2
Parent bin: Lipid metabolism > fatty acid biosynthesis > endoplasmic reticulum-localized fatty acid elongase (FAE) system > fatty acid elongation complex > condensing enzyme activities

Genes assigned to this bin (2):
- Zosma03g34890
- Zosma06g01720
